Path2Models BMID000000141074: Selenocompound metabolism
Organism: Ornithorhynchus anatinus
10 reactions and 10 genes.
The model assigns no subsystems; reactions are grouped by the KEGG pathway of their KEGG reaction, so a group may be only a fragment of its pathway. Arrows are two-way because the pipeline did not curate directions.

1. Hydrogen selenide:NADP+ oxidoreductase (MNXR15372_i), EC 1.8.1.2, 1.8.1.9
   2 H(+) + 3 H2O + 3 NADP(+) + hydrogen selenide <=> 5 H(+) + selenous acid + 3 NADPH  (intracellular)
   Genes: TXNRD1 or TXNRD3
   KEGG R03596

2. ATP:selenide, water phosphotransferase (MNXR4805_i), EC 2.7.9.3
   H2O + ATP + hydrogen selenide <=> H(+) + selenophosphate + AMP + phosphate  (intracellular)
   Genes: SEPHS1
   KEGG R03595

3. L-methionine:methylselenopyruvate aminotransferase (MNXR61129_i), EC 2.6.1.-
   Se-methyl-L-selenocysteine zwitterion + 4-methylthio-2-oxobutanoate <=> Methylselenopyruvate + L-methionine zwitterion  (intracellular)
   Genes: KYAT1 or KYAT3
   KEGG R09373

4. L-seryl-tRNA(Sec) kinase (MNXR36495_i), EC 2.7.1.164
   ATP + L-seryl-tRNA(Sec) <=> O-Phosphoseryl-tRNA(Sec) + ADP  (intracellular)
   Genes: PSTK
   KEGG R08223

5. L-selenocysteine selenide-lyase (L-alanine-forming) (MNXR57189_i), EC 4.4.1.16
   H(+) + L-alanine zwitterion + an oxidized electron acceptor + hydrogen selenide <=> AH2 + L-selenocysteine zwitterion  (intracellular)
   Genes: SCLY
   KEGG R03599

6. ATP:selenate adenylyltransferase (MNXR55908_i), EC 2.7.7.4
   2 H(+) + selenic acid + ATP <=> 2 H(+) + diphosphate(3-) + adenosine 5'-phosphoselenate  (intracellular)
   Genes: PAPSS1
   KEGG R04929

7. Selenomethionine:tRNAMet ligase (AMP-forming) (MNXR59708_i), EC 6.1.1.10
   diphosphate(3-) + AMP + Sem-tRNA(Met) <=> L-selenomethionine + ATP + tRNA(Met)  (intracellular)
   Genes: MARS1
   KEGG R04773

8. Selenomethionine methanethiol-lyase (deaminating) (MNXR59707_i), EC 4.4.1.1, 4.4.1.11
   NH4(+) + 2-oxobutanoate + methylselenol <=> L-selenomethionine + H2O  (intracellular)
   Genes: CTH
   KEGG R04770

9. Se-methyl-L-selenocysteine methaneselenol-lyase (deaminating; pyruvate-forming) (MNXR61123_i), EC 4.4.1.16
   H2O + Se-methyl-L-selenocysteine zwitterion <=> NH4(+) + pyruvate + methylselenol  (intracellular)
   Genes: SCLY
   KEGG R09366

10. methaneselenol:NADP+ oxidoreductase (MNXR61128_i), EC 1.8.1.9
   2 H2O + 2 NADP(+) + methylselenol <=> 2 H(+) + Methylselenic acid + 2 NADPH  (intracellular)
   Genes: TXNRD1 or TXNRD3
   KEGG R09372